Organism: Auxenochlorella protothecoides
Source: PlantRegMap
Method: promoter scan with the factor's binding motif, no further support

Genes with the motif in their promoter (138):
F751_6507, F751_0791, F751_2102, F751_5141, F751_0711, F751_0144, F751_0143, F751_1448, F751_6354, F751_4536, F751_3904, F751_6616, F751_3601, F751_4984, F751_3553, F751_2383, F751_2429, F751_2545, F751_3102, F751_4762, F751_0123, Uncharacterized, F751_0160, F751_0131, F751_5511,
F751_6082, F751_2119, F751_5606, F751_4323, F751_4316, F751_6323, F751_3948, F751_4303, F751_6914, F751_5171, F751_1110, F751_6066, F751_0324, F751_0404, F751_0124, F751_6925, F751_5737, F751_3992, F751_2852, F751_0130, F751_5343, F751_4066, F751_4349, F751_2662, F751_1588,
F751_2135, F751_0133, F751_0138, F751_4388, F751_4233, F751_4679, F751_4348, F751_4413, F751_3837, F751_4680, F751_1446, F751_0911, F751_6837, F751_5844, F751_0256, F751_2895, F751_6836, F751_6153, F751_6008, F751_2382, F751_2110, F751_4796, F751_6896, F751_2430, F751_1450,
F751_2665, F751_0116, F751_5706, F751_4790, F751_4813, F751_3340, F751_5142, F751_2490, F751_6022, F751_6835, F751_2287, F751_3370, F751_2764, F751_3030, F751_0126, F751_3224, F751_0810, F751_0500, F751_4101, F751_0142, F751_1394, F751_6154, F751_3280, F751_0549, F751_4228,
F751_2544, F751_3295, F751_3373, F751_5091, F751_0134, F751_6910, F751_2095, F751_2670, F751_3554, F751_4512, F751_1375, F751_2590, F751_3600, F751_0716, F751_5762, F751_0390, F751_2108, F751_6166, F751_0682, F751_0712, F751_4347, F751_5035, F751_3415, F751_6909, F751_4350,
F751_2749, F751_6135, F751_4983, F751_1376, F751_0715, F751_6539, F751_2330, F751_1644, F751_5416, F751_6827, F751_0611, F751_4353, F751_3372

Regulon: F751_1832 targets
Product: Zinc finger CCCH domain-containing protein 36
